Organism: Natronobacterium haloterrestre. Proteins placed by automatic annotation (unreviewed entries).

Sub-pathway: GMP from XMP (L-Gln route)
Step 1 of 1: GMP synthase (glutamine-hydrolyzing) (EC 6.3.5.2). Genes: guaAB (SAMN05444422_101375, A0A1I1DEJ0), guaAA (SAMN05444422_10445, A0A1I1G1U2)
  XMP + L-glutamine + ATP + H2O = GMP + L-glutamate + AMP + diphosphate + 2 H(+) [RHEA:11680]

Pathway: GMP biosynthesis (purine metabolism) in Natronobacterium haloterrestre.
